MapMan bin: Protein homeostasis > proteolysis > metallopeptidase activities > M48-class metallopeptidase activities
Species: Solanum tuberosum
Database: MapMan bin assignment (Mercator4 v7, UniTato)
Identifier: 19.3.6.11
Parent bin: Protein homeostasis > proteolysis > metallopeptidase activities
Child terms with annotated genes: Protein homeostasis > proteolysis > metallopeptidase activities > M48-class metallopeptidase activities > zinc metalloprotease *(PGM48) (1); 19 > 3 > 6 > 11 > 2 (1); Protein homeostasis > proteolysis > metallopeptidase activities > M48-class metallopeptidase activities > zinc metalloprotease *(OMA1) (1)

Protein homeostasis > proteolysis > metallopeptidase activities > M48-class metallopeptidase activities > zinc metalloprotease *(PGM48) (1):
Soltu.DM.03G000050

19 > 3 > 6 > 11 > 2 (1):
Soltu.DM.01G034000

Protein homeostasis > proteolysis > metallopeptidase activities > M48-class metallopeptidase activities > zinc metalloprotease *(OMA1) (1):
Soltu.DM.03G016220
